Prephenate biosynthesis in Hydrogenimonas thermophila

Class: Metabolic intermediate biosynthesis. Proteins placed by automatic annotation (unreviewed entries).

Sub-pathway: prephenate from chorismate
Step 1 of 1: chorismate mutase (EC 5.4.99.5); prephenate dehydratase (EC 4.2.1.51). Genes: SAMN05216234_11815 (A0A1I5Q2F9)
  chorismate = prephenate [RHEA:13897]
  prephenate + H(+) = 3-phenylpyruvate + CO2 + H2O [RHEA:21648]
